Adenosylcobalamin biosynthesis in Chitinophaga lutea

Class: Cofactor biosynthesis. Proteins placed by automatic annotation (unreviewed entries).

Sub-pathway: adenosylcobalamin from cob(II)yrinate a,c-diamide
Step 2 of 7: corrinoid adenosyltransferase (EC 2.5.1.17). Genes: EGT74_03890 (A0A3N4Q9I1)
  2 cob(II)alamin + reduced [electron-transfer flavoprotein] + 2 ATP = 2 adenosylcob(III)alamin + 2 triphosphate + oxidized [electron-transfer flavoprotein] + 3 H(+) [RHEA:28671]
  2 cob(II)yrinate a,c diamide + reduced [electron-transfer flavoprotein] + 2 ATP = 2 adenosylcob(III)yrinate a,c-diamide + 2 triphosphate + oxidized [electron-transfer flavoprotein] + 3 H(+) [RHEA:11528]
Step 5 of 7: adenosylcobinamide-phosphate guanylyltransferase (EC 2.7.7.62); adenosylcobinamide kinase (EC 2.7.1.156). Genes: EGT74_19445 (A0A3N4QBP8)
  adenosylcob(III)inamide phosphate + GTP + H(+) = adenosylcob(III)inamide-GDP + diphosphate [RHEA:22712]
  adenosylcob(III)inamide + ATP = adenosylcob(III)inamide phosphate + ADP + H(+) [RHEA:15769]
  adenosylcob(III)inamide + GTP = adenosylcob(III)inamide phosphate + GDP + H(+) [RHEA:15765]
Step 7 of 7: adenosylcobinamide-GDP ribazoletransferase (EC 2.7.8.26). Genes: cobS (EGT74_19455, A0A3N4PMZ8)
  alpha-ribazole + adenosylcob(III)inamide-GDP = adenosylcob(III)alamin + GMP + H(+) [RHEA:16049]
  alpha-ribazole 5'-phosphate + adenosylcob(III)inamide-GDP = adenosylcob(III)alamin 5'-phosphate + GMP + H(+) [RHEA:23560]
